Organism: Spirodela polyrhiza
Source: MapMan bin assignment (PLAZA 5.0)

Phospholipid flippase complex (11):
Spipo0G0070500 Spipo13G0057700 Spipo17G0034700 Spipo19G0019500 Spipo19G0037400 Spipo21G0026800 Spipo32G0011200 Spipo3G0006200 Spipo3G0006300 Spipo3G0014100 Spipo9G0010100

MapMan bin: Solute transport > primary active transport > P-type ATPase superfamily > P4 family
Identifier: 24.1.2.4
Parent bin: Solute transport > primary active transport > P-type ATPase superfamily
Child terms with annotated genes: Solute transport > primary active transport > P-type ATPase superfamily > P4 family > phospholipid flippase complex (11)
